Galactose metabolism - Ignisphaera aggregans
KEGG pathway iag00052
Organism: Ignisphaera aggregans (Prokaryotes > Archaea > Thermoproteota > Ignisphaera)
Projected from a reference pathway through KEGG orthologs, so not all of it need apply to this organism.
Class: Metabolism > Carbohydrate metabolism

UDP-Gal biosynthesis, Gal => UDP-Gal (module M00554, complete in this genome)
1) alpha-D-Galactose => alpha-D-Galactose 1-phosphate. ATP + alpha-D-Galactose <=> ADP + alpha-D-Galactose 1-phosphate (R01092, EC 2.7.1.6). Catalysed by galactokinase: Igag_1847.
2) alpha-D-Galactose 1-phosphate <=> UDP-alpha-D-galactose. UDP-glucose + alpha-D-Galactose 1-phosphate <=> D-Glucose 1-phosphate + UDP-alpha-D-galactose (R00955, EC 2.7.7.12). Catalysed by UDPglucose--hexose-1-phosphate uridylyltransferase: Igag_1846.

Further reactions
* UDP-alpha-D-galactose <=> UDP-glucose. UDP-glucose <=> UDP-alpha-D-galactose (R00291, EC 5.1.3.2). Catalysed by UDP-glucose 4-epimerase: Igag_1450.
* Lactose => alpha-D-Glucose + D-Galactose. Lactose + H2O <=> alpha-D-Glucose + D-Galactose (R01678, EC 3.2.1.23). Catalysed by beta-galactosidase: Igag_0909, Igag_0940.
* alpha-D-Glucose <=> alpha-D-Glucose 6-phosphate. ATP + alpha-D-Glucose <=> ADP + alpha-D-Glucose 6-phosphate (R01786, EC 2.7.1.2). Catalysed by glucokinase: Igag_0470.
* Galactan => D-Galactose. Galactan + H2O <=> D-Galactose + Galactan (R01105, EC 3.2.1.23). Catalysed by beta-galactosidase: Igag_0909, Igag_0940.
* D-Glucose 1-phosphate <=> alpha-D-Glucose 6-phosphate (R00959, EC 5.4.2.2). Catalysed by phosphomannomutase / phosphoglucomutase: Igag_1229.

Modules complete in this genome
* UDP-Gal biosynthesis, Gal => UDP-Gal (M00554)
